Aminobenzoate degradation in Providencia huaxiensis
Subsystem of 2027290.27 (emmamglass/ProbioticsAndWomensHealth), a genome-scale metabolic model of Providencia huaxiensis. It holds 10 reactions and 12 genes.
The model file names no subsystems; reactions are grouped by the subsystem or pathway that their identifiers have in BiGG, VMH, KEGG or MetaCyc, so a group may be only a fragment of its pathway.
Identifiers like prq:CYG50_13590 are KEGG genes, often of other species, which seem to stand in for this genome's matching genes.

1. Nitrile aminohydrolase (rxn03870_c), EC 3.5.5.1
   Cyanobenzene + 2 H2O ⇌ NH3 + Benzoate  (cytosol)
   Genes: prq:CYG50_13590 or gag:Glaag_4118

2. Acylamide aminohydrolase (rxn03869_c), EC 3.5.1.4
   Benzamide + H2O → NH3 + Benzoate  (cytosol)
   Genes: lagg:B0E33_10030 or vei:Veis_0353

3. vanillin:NAD oxidoreductase (rxn03969_c), EC 1.2.1.67
   Vanillin + H2O + NAD ⇌ Vanillate + NADH + 2 H+  (cytosol)
   Genes: pstg:E8M01_18255

4. vanillate:oxygen oxidoreductase (demethylating) (rxn03586_c), EC 1.14.13.82
   NADH + O2 + H+ + Vanillate → Protocatechuate + H2O + NAD + Formaldehyde  (cytosol)
   Genes: adi:B5T_01493

5. rxn07541 (rxn07541_c), EC 1.7.1.-
   o-Nitrobenzoate + 2 NADPH + 2 H+ ⇌ o-Hydroxylaminobenzoate + H2O + 2 NADP  (cytosol)
   Genes: ag:BAF56676

6. Benzoyl phosphate phosphohydrolase (rxn01034_c), EC 3.6.1.7
   Benzoyl phosphate + H2O → Phosphate + H+ + Benzoate  (cytosol)
   Genes: prq:CYG50_09185 or ngl:RG1141_CH07310

7. (S)-2-Hydroxy-2-Phenylacetate:Acceptor 2-Oxidoreductase (rxn07479_c), EC 1.1.99.31
   (S)-Mandelate + FMN ⇌ FMNH2 + Benzoylformate  (cytosol)
   Genes: bhm:D558_0941

8. 4-Hydroxybenzoate Carboxy-Lyase (Phenol-Forming) (rxn00921_c), EC 4.1.1.61
   4-Hydroxybenzoate + H+ → Phenol + CO2  (cytosol)
   Genes: prq:CYG50_02615

9. anthranilyl-CoA,NADH:oxygen oxidoreductase (de-aromatizing) (rxn02809_c), EC 1.14.13.40
   Anthranilyl-CoA + 2 NADPH + O2 + 2 H+ → 2-Amino-5-oxo-cyclohex-1-enecarboxy-CoA + H2O + 2 NADP  (cytosol)
   Genes: prq:CYG50_13605

10. anthranilyl-CoA,NADH:oxygen oxidoreductase (de-aromatizing) (rxn02808_c), EC 1.14.13.40
   2 NADH + O2 + 2 H+ + Anthranilyl-CoA → 2-Amino-5-oxo-cyclohex-1-enecarboxy-CoA + H2O + 2 NAD  (cytosol)
   Genes: prq:CYG50_13605

Genes: prq:CYG50_13590, gag:Glaag_4118, lagg:B0E33_10030, vei:Veis_0353, pstg:E8M01_18255, adi:B5T_01493, ag:BAF56676, prq:CYG50_09185, ngl:RG1141_CH07310, bhm:D558_0941, prq:CYG50_02615, prq:CYG50_13605